Organism: Populus trichocarpa. PlantSEED functional roles with their genes and reactions; genes were assigned by protein similarity to curated Arabidopsis enzymes.

Mitochondrial pyruvate carrier (TC 2.A.105)
  genes: Potri.001G333902, Potri.011G023100, Potri.012G095133, Potri.015G092500
  Pyruvate [outside] + H+ [outside] <=> Pyruvate [inside] + H+ [inside]

PlantSEED subsystem: Carboxylate transport.
Class: Central Carbon; Transport